EMBL GEMs Pseudoxanthomonas suwonensis 11 1: Transport, extracellular
Organism: Pseudoxanthomonas suwonensis 11 1
29 reactions and 19 genes.
The model file names no subsystems; reactions are grouped by the subsystem or pathway that their identifiers have in BiGG, VMH, KEGG or MetaCyc, so a group may be only a fragment of its pathway.

1. Acetaldehyde reversible transport
   Acetaldehyde [extracellular space] <=> Acetaldehyde [cytosol]
   Genes: none (spontaneous)

2. L alanine reversible transport via proton symport
   L-Alanine [extracellular space] + H+ [extracellular space] <=> L-Alanine [cytosol] + H+ [cytosol]
   Genes: WP_013534162.1

3. L arganine reversible transport via proton symport
   L-Arginine [extracellular space] + H+ [extracellular space] => L-Arginine [cytosol] + H+ [cytosol]
   Genes: WP_013535477.1

4. Benzoate transport (diffusion)
   Benzoate [extracellular space] <=> Benzoate [cytosol]
   Genes: none (spontaneous)

5. Choline transport via proton symport
   Choline [extracellular space] + H+ [extracellular space] <=> Choline [cytosol] + H+ [cytosol]

6. CO2 transporter via diffusion
   CO2 [extracellular space] <=> CO2 [cytosol]
   Genes: none (spontaneous)

7. Deoxyadenosine transport in via proton symport
   Deoxyadenosine [extracellular space] + H+ [extracellular space] => Deoxyadenosine [cytosol] + H+ [cytosol]
   Genes: WP_013534196.1

8. Deoxycytidine transport in via proton symport
   Deoxycytidine [extracellular space] + H+ [extracellular space] => Deoxycytidine [cytosol] + H+ [cytosol]
   Genes: WP_013534196.1

9. Deoxyuridine transport in via proton symport
   Deoxyuridine [extracellular space] + H+ [extracellular space] => Deoxyuridine [cytosol] + H+ [cytosol]
   Genes: WP_013534196.1

10. L-fucose transport via proton symport
   L-Fucose [extracellular space] + H+ [extracellular space] <=> L-Fucose [cytosol] + H+ [cytosol]
   Genes: WP_013533900.1

11. D-glucose transport in via proton symport
   D-Glucose [extracellular space] + H+ [extracellular space] => D-Glucose [cytosol] + H+ [cytosol]
   Genes: WP_013536637.1

12. H2O transport via diffusion
   H2O [extracellular space] <=> H2O [cytosol]
   Genes: none (spontaneous)

13. H2St
   Hydrogen sulfide [extracellular space] <=> Hydrogen sulfide [cytosol]
   Genes: none (spontaneous)

14. L-idonate transport via proton symport, reversible, EC 3.6.3
   H+ [extracellular space] + L-Idonate [extracellular space] <=> H+ [cytosol] + L-Idonate [cytosol]
   Genes: WP_013536567.1

15. Lactose transport via proton symport
   H+ [extracellular space] + Lactose [extracellular space] <=> H+ [cytosol] + Lactose [cytosol]

16. Sodium proton antiporter  HNA is 11
   Sodium [cytosol] + H+ [extracellular space] => H+ [cytosol] + Sodium [extracellular space]
   Genes: WP_013536166.1 or WP_013536167.1 or WP_013536168.1 or WP_013536169.1 or WP_013536170.1 or WP_013536171.1

17. Ammonia reversible transport
   Ammonium [extracellular space] <=> Ammonium [cytosol]
   Genes: WP_013533783.1 (can also be spontaneous)

18. NO transport (diffusion)
   Nitric oxide [extracellular space] <=> Nitric oxide [cytosol]

19. O2 transport  diffusion
   O2 [extracellular space] <=> O2 [cytosol]
   Genes: none (spontaneous)

20. Phosphate reversible transport via symport
   H+ [extracellular space] + Phosphate [extracellular space] <=> H+ [cytosol] + Phosphate [cytosol]
   Genes: WP_013535531.1

21. L proline reversible transport via proton symport
   H+ [extracellular space] + L-Proline [extracellular space] <=> H+ [cytosol] + L-Proline [cytosol]
   Genes: WP_013533929.1

22. Na+/Proline-L symporter
   Sodium [extracellular space] + L-Proline [extracellular space] => Sodium [cytosol] + L-Proline [cytosol]
   Genes: WP_013536709.1

23. Pyridoxine transport via diffusion
   Pyridoxine [extracellular space] <=> Pyridoxine [cytosol]

24. SO4t4 2
   2 Sodium [extracellular space] + Sulfate [extracellular space] => 2 Sodium [cytosol] + Sulfate [cytosol]
   Genes: WP_013534603.1

25. Spermidine transport out via proton antiport
   Spermidine [cytosol] + H+ [extracellular space] => H+ [cytosol] + Spermidine [extracellular space]
   Genes: WP_013536669.1

26. Succinate transport via proton symport
   H+ [extracellular space] + Succinate [extracellular space] <=> H+ [cytosol] + Succinate [cytosol]
   Genes: WP_013534465.1

27. Urea transport via facilitate diffusion
   Urea [extracellular space] <=> Urea [cytosol]

28. Uridine transport in via proton symport
   H+ [extracellular space] + Uridine [extracellular space] => H+ [cytosol] + Uridine [cytosol]
   Genes: WP_013534196.1

29. Xanthosine transport in via proton symport
   H+ [extracellular space] + Xanthosine [extracellular space] <=> H+ [cytosol] + Xanthosine [cytosol]